A KEGG organism pathway
Organism: Methanobrevibacter sp. YE315 (Prokaryotes > Archaea > Methanobacteriota > Methanobrevibacter)
Derived from the reference map by orthology, which does not show that the pathway is active here.

Genes:
- TL18_01405: hypothetical protein [K02342; EC 2.7.7.7]
- TL18_02740: hypothetical protein [K02316; EC 2.7.7.101]
- TL18_09165: ribonuclease HII [K03470; EC 3.1.26.4]
- TL18_09450: DNA polymerase [K02319; EC 2.7.7.7]
- TL18_06995: DNA polymerase [K02319; EC 2.7.7.7]
- TL18_00165: DNA polymerase II [K02323; EC 2.7.7.7]
- TL18_00815: DNA polymerase II large subunit [K02322; EC 2.7.7.7]
- TL18_02285: ATPase AAA [K10726; EC 5.6.2.3]
- TL18_05420: DNA primase [K02683; EC 2.7.7.102]
- TL18_05410: DNA primase [K18882]
- TL18_00360: replication protein A [K07466]
- TL18_09940: DNA polymerase [K04802]
- rfc (TL18_10170): replication factor C small subunit [K04801]
- TL18_10175: ATPase AAA [K04800]
- TL18_01055: flap endonuclease-1 [K04799; EC 3.1.-.-]
- TL18_01390: DNA ligase [K10747; EC 6.5.1.1, 6.5.1.6, 6.5.1.7]

This pathway is DNA replication - Methanobrevibacter sp. YE315.
KEGG pathway meye03030
Class: Genetic Information Processing > Replication and repair

A complex network of interacting proteins and enzymes is required for DNA replication. Generally, DNA replication follows a multistep enzymatic pathway. At the DNA replication fork, a DNA helicase (DnaB or MCM complex) precedes the DNA synthetic machinery and unwinds the duplex parental DNA in cooperation with the SSB or RPA. On the leading strand, replication occurs continuously in a 5 to 3 direction, whereas on the lagging strand, DNA replication occurs discontinuously by synthesis and joining of short Okazaki fragments. In prokaryotes, the leading strand replication apparatus consists of a DNA polymerase (pol III core), a sliding clamp (beta), and a clamp loader (gamma delta complex). The DNA primase (DnaG) is needed to form RNA primers. Normally, during replication of the lagging-strand DNA template, an RNA primer is removed either by an RNase H or by the 5 to 3 exonuclease activity of DNA pol I, and the DNA ligase joins the Okazaki fragments. In eukaryotes, three DNA polymerases (alpha, delta, and epsilon) have been identified. DNA primase forms a permanent complex with DNA polymerase alpha. PCNA and RFC function as a clamp and a clamp loader. FEN 1 and RNase H1 remove the RNA from the Okazaki fragments and DNA ligase I joins the DNA.
